MapMan bin: Protein biosynthesis > aminoacyl-tRNA synthetase activities > glutamyl-tRNA-dependent amidotransferase complex > GatC component
Species: Chondrus crispus
Database: MapMan bin assignment (Mercator4 X4, Ensembl Plants 39)
Identifier: 17.2.8.3
Parent bin: Protein biosynthesis > aminoacyl-tRNA synthetase activities > glutamyl-tRNA-dependent amidotransferase complex

Genes assigned to this bin (1):
- CHC_T00000761001 (hypothetical protein)
